# Biosynthesis of 12-, 14- and 16-membered macrolides - Crossiella sp. CA-258035
KEGG pathway cros00522
Organism: Crossiella sp. CA-258035 (Prokaryotes > Bacteria > Actinomycetota > Crossiella)
Projected from a reference pathway through KEGG orthologs, so not all of it need apply to this organism.
Class: Metabolism > Metabolism of terpenoids and polyketides

Reactions:
- Protomycinolide IV => Mycinamicin VIII. dTDP-D-desosamine + Protomycinolide IV <=> Mycinamicin VIII + dTDP (R10876, EC 2.4.1.-). Catalysed by protomycinolide IV desosaminyltransferase: N8J89_11375, N8J89_26385.
